A KEGG organism pathway
Organism: Rickettsia endosymbiont of Cimex lectularius (Prokaryotes > Bacteria > Alphaproteobacteria > Rickettsia)
Genes are placed on KEGG's reference pathway by orthology. The organism may not use every step.

Reaction sequence 1:
1) Phosphatidate => CDP-diacylglycerol. CTP + Phosphatidate <=> Diphosphate + CDP-diacylglycerol (R01799, EC 2.7.7.41). Catalysed by phosphatidate cytidylyltransferase: LF884_00500.
2) CDP-diacylglycerol => Phosphatidylserine. CDP-diacylglycerol + L-Serine <=> CMP + Phosphatidylserine (R01800, EC 2.7.8.8). Catalysed by CDP-diacylglycerol---serine O-phosphatidyltransferase: LF884_06285.
3) Phosphatidylserine => Phosphatidylethanolamine. Phosphatidylserine <=> Phosphatidylethanolamine + CO2 (R02055, EC 4.1.1.65). Catalysed by phosphatidylserine decarboxylase: LF884_06280.

Further reactions:
- Phosphatidylcholine => Phosphatidate. Phosphatidylcholine + H2O <=> Phosphatidate + Choline (R01310, EC 3.1.4.4). Catalysed by phospholipase D: LF884_05130.
- sn-Glycerol 3-phosphate <=> Glycerone phosphate. sn-Glycerol 3-phosphate + NAD+ <=> Glycerone phosphate + NADH + H+ (R00842, EC 1.1.1.94). Catalysed by glycerol-3-phosphate dehydrogenase (NAD(P)+): LF884_04860.
- 1-Acyl-sn-glycerol 3-phosphate => Phosphatidate. Phosphatidate + CoA <=> 1-Acyl-sn-glycerol 3-phosphate + Acyl-CoA (R02241, EC 2.3.1.51). Catalysed by 1-acyl-sn-glycerol-3-phosphate acyltransferase: LF884_04750.
- sn-Glycerol 3-phosphate <=> Glycerone phosphate. sn-Glycerol 3-phosphate + NADP+ <=> Glycerone phosphate + NADPH + H+ (R00844, EC 1.1.1.94). Catalysed by glycerol-3-phosphate dehydrogenase (NAD(P)+): LF884_04860.
- Phosphatidylethanolamine => Phosphatidate. Phosphatidylethanolamine + H2O <=> Ethanolamine + Phosphatidate (R02051, EC 3.1.4.4). Catalysed by phospholipase D: LF884_05130.
- CDP-diacylglycerol => Phosphatidylglycerophosphate. CDP-diacylglycerol + sn-Glycerol 3-phosphate <=> CMP + Phosphatidylglycerophosphate (R01801, EC 2.7.8.5). Catalysed by CDP-diacylglycerol---glycerol-3-phosphate 3-phosphatidyltransferase: pgsA (LF884_00880).
- Phosphatidylglycerophosphate => Phosphatidylglycerol. Phosphatidylglycerophosphate + H2O <=> Phosphatidylglycerol + Orthophosphate (R02029, EC 3.1.3.27). Catalysed by phosphatidylglycerophosphatase A: LF884_07795.

Name of this pathway: Glycerophospholipid metabolism - Rickettsia endosymbiont of Cimex lectularius
KEGG pathway rex00564
Class: Metabolism > Lipid metabolism

Modules complete in this genome:
- Phosphatidylethanolamine (PE) biosynthesis, PA => PS => PE (M00093)
